UDP-alpha-D-glucuronate biosynthesis in Mycolicibacterium chitae

Class: Nucleotide-sugar biosynthesis. Proteins placed by automatic annotation (unreviewed entries).

Sub-pathway: UDP-alpha-D-glucuronate from UDP-alpha-D-glucose
Step 1 of 1: UDP-glucose 6-dehydrogenase (EC 1.1.1.22). Genes: tuaD (NCTC10485_04296, A0A3S4RQM5)
  UDP-alpha-D-glucose + 2 NAD(+) + H2O = UDP-alpha-D-glucuronate + 2 NADH + 3 H(+) [RHEA:23596]
